Chloroalkane and chloroalkene degradation - Caldimonas brevitalea
KEGG pathway pbh00625
Organism: Caldimonas brevitalea (Prokaryotes > Bacteria > Betaproteobacteria > Caldimonas)
Derived from the reference map by orthology, which does not show that the pathway is active here.
Class: Metabolism > Xenobiotics biodegradation and metabolism

## Reactions
* Chloroacetaldehyde => Chloroacetic acid. Chloroacetaldehyde + NAD+ + H2O <=> Chloroacetic acid + NADH + H+ (R05286, EC 1.2.1.3). Catalysed by aldehyde dehydrogenase (NAD+): AAW51_3544.
* Chloroacetic acid => Glycolate. Chloroacetic acid + H2O <=> Glycolate + Hydrochloric acid (R05287, EC 3.8.1.2, 3.8.1.3). Catalysed by 2-haloacid dehalogenase: AAW51_0223, AAW51_4106; haloacetate dehalogenase: dehH (AAW51_0642), dehH (AAW51_2052).
* trans-3-Chloro-2-propene-1-ol => trans-3-Chloroallyl aldehyde. trans-3-Chloro-2-propene-1-ol + NAD+ <=> trans-3-Chloroallyl aldehyde + NADH + H+ (R05233, EC 1.1.1.1). Catalysed by S-(hydroxymethyl)glutathione dehydrogenase / alcohol dehydrogenase: frmA (AAW51_2650).
* trans-3-Chloroallyl aldehyde => trans-3-Chloroacrylic acid. trans-3-Chloroallyl aldehyde + H2O <=> trans-3-Chloroacrylic acid + 2 H+ (R05237, EC 1.2.1.3). Catalysed by aldehyde dehydrogenase (NAD+): AAW51_3544.
* cis-3-Chloro-2-propene-1-ol => cis-3-Chloroallyl aldehyde. cis-3-Chloro-2-propene-1-ol + NAD+ <=> cis-3-Chloroallyl aldehyde + NADH + H+ (R05234, EC 1.1.1.1). Catalysed by S-(hydroxymethyl)glutathione dehydrogenase / alcohol dehydrogenase: frmA.
* cis-3-Chloroallyl aldehyde => cis-3-Chloroacrylic acid. cis-3-Chloroallyl aldehyde + H2O <=> cis-3-Chloroacrylic acid + 2 H+ (R05238, EC 1.2.1.3). Catalysed by aldehyde dehydrogenase (NAD+): AAW51_3544.
